phaeogem Pelvetia canaliculata: diphthamide biosynthesis II (eukaryotes)
Organism: Pelvetia canaliculata
4 reactions and 11 genes.

- S-adenosyl-L-methionine + an L-histidine-[translation elongation factor 2] → a 2-[(3S)-3-amino-3-carboxypropyl]-L-histidine-[translation elongation factor 2] + S-methyl-5'-thioadenosine + H+ in the cytosol. RXN-11371, encoded by (P_canaliculata_contig1100_1307_1) or (P_canaliculata_contig16569_8017_1) or (P_canaliculata_contig333_14303_1) or (P_canaliculata_contig1100_1307_1 and P_canaliculata_contig36746_15114_1) or (P_canaliculata_contig115_1914_1) or (P_canaliculata_contig46_16974_1) or (P_canaliculata_contig36746_15114_1).
- 4 S-adenosyl-L-methionine + a 2-[(3S)-3-amino-3-carboxypropyl]-L-histidine-[translation elongation factor 2] → 3 H+ + a diphthine methyl ester-[translation elongation factor 2] + 4 S-adenosyl-L-homocysteine in the cytosol. RXN-15775, encoded by P_canaliculata_contig18658_9405_1.
- a diphthine methyl ester-[translation elongation factor 2] + H2O → a diphthine-[translation elongation factor 2] + methanol + H+ in the cytosol. RXN-15776, encoded by (P_canaliculata_contig18142_9198_1) or (P_canaliculata_contig3074_13698_1).
- a diphthine-[translation elongation factor 2] + ammonium + ATP → H+ + a diphthamide-[translation elongation factor 2] + AMP + diphosphate in the cytosol. diphthamide synthase, encoded by P_canaliculata_contig46897_17159_1 and P_canaliculata_contig10221_352_1.

Genes: P_canaliculata_contig46897_17159_1, P_canaliculata_contig10221_352_1, P_canaliculata_contig1100_1307_1, P_canaliculata_contig16569_8017_1, P_canaliculata_contig333_14303_1, P_canaliculata_contig36746_15114_1, P_canaliculata_contig115_1914_1, P_canaliculata_contig46_16974_1, P_canaliculata_contig18658_9405_1, P_canaliculata_contig18142_9198_1, P_canaliculata_contig3074_13698_1